Organism: Escherichia coli str. K-12 substr. MG1655
Category: Metabolite Pathway / Metabolic
Propagated by homology from SMP0002076

Description
Most bacteria, including Escherichia coli, are composed of murein which protects and stabilizes the cell wall. Over half of the murein is broken down by Escherichia coli and recycled for the next generation. The main muropeptide is GlcNAc-anhydro-N-acetylmuramic acid (anhMurNAc)-l-Ala-γ-d-Glu-meso-Dap-d-Ala which enters the cytoplasm by AmpG protein. The peptide is then released from the muropeptide. 1,6-Anhydro-N-acetylmuramic acid (anhMurNAc) is recycled by its conversion to N-acetylglucosamine-phosphate (GlcNAc-P). The sugar is phosphorylated by anhydro-N-acetylmuramic acid kinase (AnmK) to produce MurNAc-P. Etherase cleaves MurNAc-P to produce N-acetyl-D-glucosamine 6-phosphate. The product can undergo further degradation or be recycled into peptidoglycan monomers. The pathway's final product is a peptidoglycan biosynthesis precursor, UDP-N-acetyl-α-D-muramate. The enzyme muropeptide ligase (mpl), attaches the recovered Ala-Glu-DAP tripeptide to the precursor UDP-N-acetyl-α-D-muramate to return to the peptide to the peptidoglycan biosynthetic pathway to synthesize the cell wall.

Genes in the diagram
rci, traF, ICJKHHIM_00039, ICJKHHIM_00131

Compounds and other labels in the diagram
1,6-anhydro-N-acetyl-β-muramate; Acetic acid; Acetyl-CoA; Adenosine diphosphate; Adenosine triphosphate; Coenzyme A; D-glucosamine 6-phosphate; D-Lactic acid; diphosphate; GlcNAc-1,6-anhMurNAc-L-Ala-?-D-Glu-DAP-D-Ala; Glucosamine-1P; Hydrogen Ion; L-Ala-γ-D-Glu-DAP-D-Ala; Lipopolysaccharide; N-Acetyl-D-glucosamine; N-Acetyl-D-Glucosamine 6-Phosphate; N-Acetyl-glucosamine 1-phosphate; N-acetyl-β-D-glucosamine(anhydrous)-N-acetylmuramate; N-Acetylmuramate 6-phosphate; Protein; Tetracycline; Uridine diphosphate-N-acetylglucosamine; Uridine triphosphate; Water

Pathway: 1,6-Anhydro-N-acetylmuramic Acid Recycling (SMP0474887, PW495843)